Organism: Oryza sativa Japonica Group
Source: MapMan bin assignment (MapMan store resource 541)

Genes assigned to this bin (1):
- LOC4344612 (tryptophan synthase beta chain 1)

MapMan bin: Amino acid metabolism > shikimate group amino acid biosynthesis > tryptophan > tryptophan synthase heterodimer > subunit beta
Identifier: 4.5.3.5.2
Parent bin: Amino acid metabolism > shikimate group amino acid biosynthesis > tryptophan > tryptophan synthase heterodimer
